Starch and sucrose metabolism in unclassified Prevotellaceae (metagenomic species pangenome msp_0495)
Subsystem of Gut microbiome atlas model msp_0495, a genome-scale metabolic model of unclassified Prevotellaceae (metagenomic species pangenome msp_0495). It holds 13 reactions.
The model file names no subsystems; reactions are grouped by the subsystem or pathway that their identifiers have in BiGG, VMH, KEGG or MetaCyc, so a group may be only a fragment of its pathway.

1. beta-D-Glucoside glucohydrolase, EC 3.2.1.21
   H2O + CELB → 2 beta-D-Glucose  (cytosol)

2. 1,4-beta-D-Glucan glucohydrolase, EC 3.2.1.74, 3.2.1.21
   H2O + CELB → 2 D-Glucose  (cytosol)

3. Amylomaltase (maltotriose), EC 2.4.1.25
   Maltose + Amylotriose ⇌ D-Glucose + Maltotetraose  (cytosol)

4. Amylomaltase (maltotetraose), EC 2.4.1.25
   Maltose + Maltotetraose ⇌ D-Glucose + Maltopentaose  (cytosol)

5. Amylomaltase (maltopentaose), EC 2.4.1.25
   Maltose + Maltopentaose ⇌ D-Glucose + Maltohexaose  (cytosol)

6. alpha,alpha-Trehalose-6-phosphate phosphoglucohydrolase, EC 3.2.1.122, 3.2.1.93
   H2O + Trehalose 6-phosphate → D-Glucose + D-glucose-6-phosphate  (cytosol)

7. beta-D-Glucose 1-phosphate 1,6-phosphomutase, EC 5.4.2.6
   beta-D-Glucose 1-phosphate ⇌ beta-D-Glucose 6-phosphate  (cytosol)

8. Dextrin 6-alpha-D-glucanohydrolase, EC 3.2.1.33
   H2O + Starch → D-Glucose + Amylose  (cytosol)

9. 1,4-alpha-D-Glucan:orthophosphate alpha-D-glucosyltransferase, EC 2.4.1.1
   Phosphate + H+ + Starch ⇌ Glucose-1-phosphate + Amylose  (cytosol)

10. ATP:alpha-D-glucose-1-phosphate adenyltransferase, EC 2.7.7.27
   ATP + Glucose-1-phosphate ⇌ PPi + ADPglucose  (cytosol)

11. D-Glucoside glucohydrolase, EC 3.2.1.21
   H2O + D-Glucoside → D-Glucose + ROH  (cytosol)

12. 1,4-alpha-D-Glucan maltohydrolase, EC 3.2.1.2
   Starch → 4 D-Glucose + Maltose  (cytosol)

13. alpha-D-Glucoside glucohydrolase, EC 3.2.1.20
   H2O + Maltose → 2 D-Glucose  (cytosol)